Organism: Candidatus Enterovibrio escicola. Proteins placed by automatic annotation (unreviewed entries).

Sub-pathway: menaquinol from 1,4-dihydroxy-2-naphthoate
Step 1 of 2: 1,4-dihydroxy-2-naphthoate polyprenyltransferase (EC 2.5.1.74). Genes: menA (BTN49_3304, A0A2A5SZ17)
  an all-trans-polyprenyl diphosphate + 1,4-dihydroxy-2-naphthoate + H(+) = a 2-demethylmenaquinol + CO2 + diphosphate [RHEA:26478]
Step 2 of 2: demethylmenaquinone methyltransferase (EC 2.1.1.163); 2-methoxy-6-polyprenyl-1,4-benzoquinol methylase (EC 2.1.1.201). Genes: ubiE (BTN49_3259, A0A2A5SYX1)
  a 2-demethylmenaquinol + S-adenosyl-L-methionine = a menaquinol + S-adenosyl-L-homocysteine + H(+) [RHEA:42640]
  a 2-methoxy-6-(all-trans-polyprenyl)benzene-1,4-diol + S-adenosyl-L-methionine = a 5-methoxy-2-methyl-3-(all-trans-polyprenyl)benzene-1,4-diol + S-adenosyl-L-homocysteine + H(+) [RHEA:28286]

Not placed at a step:
Member: isochorismate synthase (EC 5.4.4.2). Genes: menF (BTN49_2158, A0A2A5T261)
  chorismate = isochorismate [RHEA:18985]
Member: 2-succinyl-5-enolpyruvyl-6-hydroxy-3-cyclohexene-1-carboxylic-acid synthase (EC 2.2.1.9). Genes: menD (BTN49_2157, A0A2A5T290)
  isochorismate + 2-oxoglutarate + H(+) = 5-enolpyruvoyl-6-hydroxy-2-succinyl-cyclohex-3-ene-1-carboxylate + CO2 [RHEA:25593]
Member: 1,4-dihydroxy-2-naphthoyl-CoA synthase (EC 4.1.3.36). Genes: menB (BTN49_2154, A0A2A5T2A2)
  2-succinylbenzoyl-CoA + H(+) = 1,4-dihydroxy-2-naphthoyl-CoA + H2O [RHEA:26562]

Pathway: menaquinone biosynthesis (quinol/quinone metabolism) in Candidatus Enterovibrio escicola.
